Prephenate biosynthesis in Streptomyces monashensis

Class: Metabolic intermediate biosynthesis. Proteins placed by automatic annotation (unreviewed entries).

Sub-pathway: prephenate from chorismate
Step 1 of 1: chorismate mutase (EC 5.4.99.5). Genes: BIV23_26790 (A0A1S2Q4I2)
  chorismate = prephenate [RHEA:13897]
